Cadherin signaling - Puccinia striiformis f. sp. tritici (wheat yellow rust fungus)
KEGG pathway pstr04519
Organism: Puccinia striiformis f. sp. tritici (wheat yellow rust fungus) (Eukaryotes > Fungi > Basidiomycetes > Pucciniomycetes)
The steps and any description are KEGG's general ones. This genome's genes are matched to them by orthology.

[Interactions and regulation (reference wiring, genes placed by orthology)]
* Pst134EA_017368 [ARPC5] group (Pst134EA_017368 [ARPC5], Pst134EA_026954 [ARPC5], Pst134EA_026958 [ARPC5], Pst134EA_022502 [ARPC4], Pst134EA_009326 [ARPC3], Pst134EA_009724 [ARPC1A_B], Pst134EA_027906 [ACTR3], Pst134EA_005166 [ACTR2], Pst134EA_002434 [ARPC2]) activates Pst134EA_028104 [ACTB_G1].

[Genes]
* Pst134EA_013757: hypothetical protein [K04393]
* Pst134EA_006949: hypothetical protein [K07861]
* Pst134EA_003509: hypothetical protein [K04513]
* Pst134EA_019303: hypothetical protein [K03083; EC 2.7.11.26]
* Pst134EA_000089: hypothetical protein [K06685]
* Pst134EA_019662: hypothetical protein [K06685]
* Pst134EA_019685: hypothetical protein [K06685]
* Pst134EA_028104: hypothetical protein [K05692]
* Pst134EA_000275: hypothetical protein [K07827]
* Pst134EA_032822: uncharacterized protein [K07827]
* Pst134EA_004842: hypothetical protein [K04371; EC 2.7.11.24]
* Pst134EA_005117: hypothetical protein [K04371; EC 2.7.11.24]
* Pst134EA_028956: hypothetical protein [K04371; EC 2.7.11.24]
* Pst134EA_028959: hypothetical protein [K04371; EC 2.7.11.24]
* Pst134EA_032510: uncharacterized protein [K04371; EC 2.7.11.24]
* Pst134EA_009633: hypothetical protein [K06630]
* Pst134EA_011599: hypothetical protein [K06630]
* Pst134EA_011602: hypothetical protein [K06630]
* Pst134EA_005166: hypothetical protein [K17260]
* Pst134EA_027906: hypothetical protein [K18584]
* Pst134EA_009724: hypothetical protein [K05757]
* Pst134EA_002434: hypothetical protein [K05758]
* Pst134EA_009326: hypothetical protein [K05756]
* Pst134EA_022502: hypothetical protein [K05755]
* Pst134EA_017368: hypothetical protein [K05754]
* Pst134EA_026954: hypothetical protein [K05754]
* Pst134EA_026958: hypothetical protein [K05754]
* Pst134EA_005562: hypothetical protein [K06269; EC 3.1.3.16]
* Pst134EA_011285: hypothetical protein [K06269; EC 3.1.3.16]
* Pst134EA_017179: hypothetical protein [K04441; EC 2.7.11.24]
* Pst134EA_000747: hypothetical protein [K10356]
